pyrimidine nucleobases salvage I

Organism: Phyllostachys edulis
Source: MosobambooCyc enzyme list, placed on PMN pathways by enzyme name (computationally predicted pathway/genome database)

Reaction steps:
1. 5-phospho-α-D-ribose 1-diphosphate + uracil => diphosphate + UMP (EC 2.4.2.9; URACIL-PRIBOSYLTRANS-RXN)
   enzyme: uracil phosphoribosyltransferase, encoded by PH02Gene21079, PH02Gene19601, PH02Gene30764, PH02Gene47223, PH02Gene34338, PH02Gene07128, PH02Gene25792, PH02Gene10000, PH02Gene50201, PH02Gene30747

Genes (10): PH02Gene21079, PH02Gene19601, PH02Gene30764, PH02Gene47223, PH02Gene34338, PH02Gene07128, PH02Gene25792, PH02Gene10000, PH02Gene50201, PH02Gene30747

Identifier: PWY-7183
Synonyms: uracil salvage
Pathway class: Pyrimidine Nucleotide Salvage
Part of: superpathway of pyrimidine ribonucleosides salvage; superpathway of pyrimidine nucleobases salvage
Linked pathways: UMP -> UTP and CTP de novo biosynthesis
Evidence in the reference record: experimental

Summary (from the reference record of this pathway):
General Background The essential ribonucleoside triphosphates (UTP and CTP) can be synthesized either de novo (see superpathway of pyrimidine ribonucleotides de novo biosynthesis) or by utilizing free pyrimidine bases (uracil and cytosine) or their nucleosides (uridine and cytidine) by importing them from the environment. Both free bases and nucleosides can be imported into the cell by specialized transporters [PMID 8982282, 22616996, 22857534]. On the other hand, nucleotides (which are phosphorylated) can not be imported due to their negative charge, and thus can not be salvaged from the environment. Salvage is very important for many types of organisms and cells. Studies with the plant Arabidopsis thaliana showed that uracil salvage is necessary for early development [PMID 19563437] and that uridine salvage plays a crucial role in photoassimilate allocation and partioning [PMID 21828290]. The inability to salvage uracil caused a light-dependent dramatic pale-green to albino phenotype, dwarfism and the inability to produce viable progeny in loss-of-function mutants [PMID 19563437]. In mammals it is generally accepted that only the liver and kidney maintain de novo pyrimidine and purine synthesis, and supply other tissues and organs, including the brain, with pyrimidine nucleosides (mainly uridine) and purine nucleosides and bases for nucleotide synthesis [PMID 11782482, 15772079, 16769123]. Any of the pyrimidine bases and pyrimidine nucleosides can in theory serve as a total source of pyrimidine for ribonucleoside triphosphates biosynthesis (and subsequently for deoxyribonucleoside triphosphates synthesis). It is well documented that yeast prefer to salvage nucleobases, while animals prefer the salvage of nucleosides. About This Pathway The key enzyme in the salvage of the pyrimidine nucleobase uracil is uracil phosphoribosyltransferase (UPRT) (EC 2.4.2.9), which transfers a phosphoribosyl group from 5-phospho-α-D-ribose 1-diphosphate (PRPP) to uracil, generating UMP in a single step. The enzyme is found in archaea, bacteria, lower eukaryotes and plants [PMID 16660311, 216696, 2189783, 8856065, 11773618, 14658380]. This pathway was shown to be the major route for uracil salvage in potato tubers [PMID 12244448]. Mammals lack the enzyme, and thereby are unable to perform the one-step salvage of uracil [PMID 15685165] and are limited to recycling pyrimidine nucleosides via uridine kinases (see pyrimidine ribonucleosides salvage I). Some archaea, bacteria and lower eukaryotes that possess the enzyme cytosine deaminase (EC 3.5.4.1) are also able to salvage exogenously supplied cytosine by converting it to uracil (see pyrimidine nucleobases salvage II).
